One subsystem of EMBL GEMs Actinoplanes regularis DSM 43151, a genome-scale metabolic model of Actinoplanes regularis DSM 43151: 9 reactions and 19 genes.
The model file names no subsystems; reactions are grouped by the subsystem or pathway that their identifiers have in BiGG, VMH, KEGG or MetaCyc, so a group may be only a fragment of its pathway.

1. Alanyl aminopeptidase (cys-gly), EC 3.4.13.18
   Cys-Gly + H2O => L-Cysteine + Glycine  (cytosol)
   Genes: WP_089291714.1 or WP_089292422.1 or WP_089295321.1

2. Cysteine Desulfhydrase, EC 4.4.1.8
   L-Cysteine + H2O => Hydrogen sulfide + Ammonium + Pyruvate  (cytosol)
   Genes: WP_089293136.1

3. Cysteine synthase, EC 2.5.1.65
   O-Acetyl-L-serine + Hydrogen sulfide => Acetate + L-Cysteine + H+  (cytosol)
   Genes: WP_089295481.1 or WP_089295769.1 or WP_089297450.1 or WP_089298401.1

4. Sulfate adenyltransferase, EC 2.7.7.4
   ATP + GTP + H2O + Sulfate => Adenosine 5'-phosphosulfate + GDP + Phosphate + Diphosphate  (cytosol)
   Genes: WP_089292866.1 or (WP_089291663.1 and WP_089291664.1)

5. Adenylyl-sulfate kinase, EC 2.7.1.25
   Adenosine 5'-phosphosulfate + ATP => ADP + H+ + 3'-Phosphoadenylyl sulfate  (cytosol)
   Genes: WP_089292972.1 or WP_089294417.1 or (WP_089291663.1 and WP_089291664.1)

6. Phosphoadenylyl-sulfate reductase (thioredoxin), EC 1.8.4.8
   3'-Phosphoadenylyl sulfate + Reduced thioredoxin => 2 H+ + Adenosine 3',5'-bisphosphate + Sulfite + Oxidized thioredoxin  (cytosol)
   Genes: WP_089291469.1 or WP_089291488.1 or WP_089291701.1

7. 3',5'-bisphosphate nucleotidase, EC 3.1.3.7
   H2O + Adenosine 3',5'-bisphosphate => AMP + Phosphate  (cytosol)
   Genes: WP_089291665.1

8. Serine O-acetyltransferase, EC 2.3.1.30
   Acetyl-CoA + L-Serine <=> O-Acetyl-L-serine + CoA  (cytosol)
   Genes: WP_089292189.1

9. O-acetyl-L-serine sulfhydrylase, EC 2.5.1.47
   O-Acetyl-L-serine + Thiosulfate => Acetate + S-Sulfo-L-cysteine  (cytosol)
   Genes: WP_089297674.1 or WP_089298401.1

Genes: WP_089292972.1, WP_089294417.1, WP_089291663.1, WP_089291664.1, WP_089291714.1, WP_089292422.1, WP_089295321.1, WP_089291665.1, WP_089293136.1, WP_089295481.1, WP_089295769.1, WP_089297450.1, WP_089298401.1, WP_089291469.1, WP_089291488.1, WP_089291701.1, WP_089292866.1, WP_089292189.1, WP_089297674.1

Subsystem: Cysteine Metabolism